Regulon: MELO3C022117 targets
Species: Cucumis melo
Database: PlantRegMap
Method: promoter scan with the factor's binding motif, no further support

Genes with the motif in their promoter (243):
MELO3C007859, MELO3C018084, MELO3C005252, MELO3C022832, MELO3C016496, MELO3C018710, MELO3C020132, MELO3C009168, MELO3C011222, MELO3C007935, MELO3C025417, MELO3C006086, MELO3C008552, MELO3C003625, MELO3C005711, MELO3C011489, MELO3C009308, MELO3C009655, MELO3C010680, MELO3C026351, MELO3C009572, MELO3C018887, MELO3C007860, MELO3C024871, MELO3C018345,
MELO3C002742, MELO3C009026, MELO3C025260, MELO3C023769, MELO3C026528, MELO3C009579, MELO3C010446, MELO3C007624, MELO3C024000, MELO3C012946, MELO3C018298, MELO3C016448, MELO3C025538, MELO3C012381, MELO3C007788, MELO3C007061, MELO3C024803, MELO3C022103, MELO3C016872, MELO3C022398, MELO3C015894, MELO3C017063, MELO3C026531, MELO3C025312, MELO3C021113,
MELO3C006464, MELO3C014320, MELO3C015774, MELO3C016625, MELO3C021171, MELO3C008790, MELO3C003580, MELO3C002982, MELO3C016210, MELO3C024808, MELO3C008542, MELO3C016038, MELO3C019804, MELO3C019845, MELO3C023710, MELO3C004348, MELO3C016583, MELO3C003533, MELO3C005425, MELO3C025953, MELO3C007241, MELO3C023510, MELO3C006644, MELO3C021884, MELO3C017064,
MELO3C014498, MELO3C011434, MELO3C001471, MELO3C001931, MELO3C019638, MELO3C014614, MELO3C011378, MELO3C024125, MELO3C021855, MELO3C003410, MELO3C010302, MELO3C001988, MELO3C021806, MELO3C002574, MELO3C016307, MELO3C014368, MELO3C008649, MELO3C013115, MELO3C018186, MELO3C026559, MELO3C010795, MELO3C014896, MELO3C011863, MELO3C011277, MELO3C019404,
MELO3C010521, MELO3C009342, MELO3C009319, MELO3C018854, MELO3C006170, MELO3C023451, MELO3C015255, MELO3C019476, MELO3C004617, MELO3C009535, MELO3C005349, MELO3C003709, MELO3C004523, MELO3C003013, MELO3C008149, MELO3C026618, MELO3C003676, MELO3C025973, MELO3C005108, MELO3C021863, MELO3C020839, MELO3C023931, MELO3C016777, MELO3C007484, MELO3C005586,
MELO3C024392, MELO3C007536, MELO3C007479, MELO3C016820, MELO3C003956, MELO3C023872, MELO3C002985, MELO3C018969, MELO3C007340, MELO3C006154, MELO3C003132, MELO3C016568, MELO3C027247, MELO3C016415, MELO3C021467, MELO3C021376, MELO3C024842, MELO3C021470, MELO3C021715, MELO3C004182, MELO3C017964, MELO3C002872, MELO3C002452, MELO3C023159, MELO3C024329,
MELO3C022608, MELO3C026466, MELO3C025815, MELO3C003808, MELO3C018685, MELO3C021955, MELO3C016808, MELO3C006133, MELO3C025504, MELO3C022574, MELO3C011063, MELO3C025989, MELO3C010899, MELO3C018767, MELO3C010411, MELO3C019956, MELO3C002987, MELO3C016819, MELO3C004912, MELO3C007652, MELO3C013301, MELO3C010311, MELO3C010244, MELO3C025712, MELO3C002602,
MELO3C006931, MELO3C004417, MELO3C013592, MELO3C006073, MELO3C021939, MELO3C002199, MELO3C026874, MELO3C023392, MELO3C009509, MELO3C004372, MELO3C003125, MELO3C016091, MELO3C002581, MELO3C014409, MELO3C003090, MELO3C001472, MELO3C010890, MELO3C009745, MELO3C024150, MELO3C020252, MELO3C017773, MELO3C017053, MELO3C017264, MELO3C013678, MELO3C022666,
MELO3C024782, MELO3C007022, MELO3C019669, MELO3C001002, MELO3C012388, MELO3C026086, MELO3C016637, MELO3C025082, MELO3C008291, MELO3C010717, MELO3C023132, MELO3C011118, MELO3C011280, MELO3C003710, MELO3C014548, MELO3C012182, MELO3C009145, MELO3C003555, MELO3C002900, MELO3C012719, MELO3C010938, MELO3C023102, MELO3C027086, MELO3C012584, MELO3C004228,
MELO3C007295, MELO3C000323, MELO3C023870, MELO3C008574, MELO3C026362, MELO3C023522, MELO3C026534, MELO3C021958, MELO3C011419, MELO3C017444, MELO3C026600, MELO3C008137, MELO3C000961, MELO3C013914, MELO3C009534, MELO3C007056, MELO3C015556, MELO3C015391
